One subsystem of EMBL GEMs Aeromicrobium choanae 9H 4, a genome-scale metabolic model of Aeromicrobium choanae 9H 4: 6 reactions and 1 gene.
The model file names no subsystems; reactions are grouped by the subsystem or pathway that their identifiers have in BiGG, VMH, KEGG or MetaCyc, so a group may be only a fragment of its pathway.

reaction | equation | compartment | EC | gene rule | PMID
3 Hydroxyacyl ACPCoA Transacylase | (R)-3-Hydroxydecanoyl-[acyl-carrier protein] + CoA <=> Acyl carrier protein + (R)-Hydroxydecanoyl-CoA | cytosol | - | - | -
3 Hydroxyacyl ACPCoA Transacylase | (R)-3-Hydroxydodecanoyl-[acyl-carrier protein] + CoA <=> Acyl carrier protein + (R)-3-Hydroxydodecanoyl-CoA | cytosol | - | - | -
3 Hydroxyacyl ACPCoA Transacylase | (R)-3-Hydroxytetradecanoyl-[acyl-carrier protein] + CoA <=> Acyl carrier protein + (R)-3-hydroxytetradecanoyl-coa | cytosol | - | - | -
3R  3 Hydroxyacyl CoANADP oxidoreductase | 3-Oxotetradecanoyl-CoA + H+ + NADPH <=> NADP+ + (R)-3-hydroxytetradecanoyl-coa | cytosol | 1.1.1.36 | WP_078699312.1 | -
R  Hydroxyacyl CoANADP oxidoreductase | 3-Oxododecanoyl-CoA + H+ + NADPH <=> NADP+ + (R)-3-Hydroxydodecanoyl-CoA | cytosol | - | WP_078699312.1 | -
3R  3 Hydroxyacyl CoANADP oxidoreductase | 3-Oxodecanoyl-CoA + H+ + NADPH <=> NADP+ + (R)-Hydroxydecanoyl-CoA | cytosol | 1.1.1.36 | WP_078699312.1 | -

Subsystem: PHAs Metabolism